MapMan bin: DNA damage response > homologous recombination repair (HR) > Smc5-Smc6 complex > NSE2-SMC5-SMC6 subcomplex > SUMO-ligase component HYP2/NSE2
Species: Selaginella moellendorffii
Database: MapMan bin assignment (PLAZA 5.0)
Identifier: 14.3.6.1.3
Parent bin: DNA damage response > homologous recombination repair (HR) > Smc5-Smc6 complex > NSE2-SMC5-SMC6 subcomplex

Genes assigned to this bin (2):
- SMO265G0056
- SMO143G0268
